FMN biosynthesis in Desulfurococcus mucosus DSM 2162

Class: Cofactor biosynthesis. Proteins placed by automatic annotation (unreviewed entries).

Sub-pathway: FMN from riboflavin (CTP route)
Step 1 of 1: CTP-dependent riboflavin kinase (EC 2.7.1.161). Genes: Desmu_0112 (E8R6Z8)
  riboflavin + CTP = CDP + FMN + H(+) [RHEA:25021]
